One subsystem of Gut microbiome atlas model msp_1069, a genome-scale metabolic model of unclassified Clostridiales 2 (metagenomic species pangenome msp_1069): 4 reactions.
The model file names no subsystems; reactions are grouped by the subsystem or pathway that their identifiers have in BiGG, VMH, KEGG or MetaCyc, so a group may be only a fragment of its pathway.

1. D-xylose:NADP+ 1-oxidoreductase, EC 1.1.1.179
   NADP + Xylose <-> NADPH + H+ + D-Xylonolactone  (cytosol)

2. D-Ribitol-5-phosphate:NADP+ 2-oxidoreductase, EC 1.1.1.137
   NADP + Ribitol 5-phosphate <-> NADPH + H+ + D-Ribulose5-phosphate  (cytosol)

3. D-Altronate hydro-lyase, EC 4.2.1.7
   D-Altronate -> H2O + 2-keto-3-deoxygluconate  (cytosol)

4. CTP:D-ribitol-5-phosphate cytidylyltransferase, EC 2.7.7.40
   CTP + Ribitol 5-phosphate <-> PPi + CDP-ribitol  (cytosol)

Subsystem: Pentose and glucuronate interconversions